Pathway: Polyketide sugar unit biosynthesis - Ferrovibrio terrae
KEGG pathway fer00523
Organism: Ferrovibrio terrae (Prokaryotes > Bacteria > Alphaproteobacteria > Ferrovibrio)
Genes are placed on KEGG's reference pathway by orthology. The organism may not use every step.
Class: Metabolism > Metabolism of terpenoids and polyketides

## dTDP-L-Rha biosynthesis, Glc-1P => dTDP-L-Rha (module M00793, complete in this genome)
Step 1: D-Glucose 1-phosphate => dTDP-glucose. dTTP + D-Glucose 1-phosphate <=> Diphosphate + dTDP-glucose (R02328, EC 2.7.7.24). Catalysed by glucose-1-phosphate thymidylyltransferase: rfbA (FNB15_01495).
Step 2: dTDP-glucose => dTDP-4-oxo-6-deoxy-D-glucose. dTDP-glucose <=> dTDP-4-oxo-6-deoxy-D-glucose + H2O (R06513, EC 4.2.1.46). Catalysed by dTDP-glucose 4,6-dehydratase: rfbB (FNB15_13020).
Step 3: dTDP-4-oxo-6-deoxy-D-glucose <=> dTDP-4-dehydro-beta-L-rhamnose (R06514, EC 5.1.3.13). Catalysed by dTDP-4-dehydrorhamnose 3,5-epimerase: FNB15_02885, rfbC (FNB15_01490).
Step 4: dTDP-4-dehydro-beta-L-rhamnose => dTDP-L-rhamnose. dTDP-L-rhamnose + NADP+ <=> dTDP-4-dehydro-beta-L-rhamnose + NADPH + H+ (R02777, EC 1.1.1.133). Catalysed by dTDP-4-dehydrorhamnose reductase: rfbD (FNB15_01485).

## Modules complete in this genome
- dTDP-L-Rha biosynthesis, Glc-1P => dTDP-L-Rha (M00793)
